L-valine biosynthesis in Leeia aquatica

Class: Amino-acid biosynthesis. Proteins placed by automatic annotation (unreviewed entries).

Sub-pathway: L-valine from pyruvate
Step 1 of 4: acetolactate synthase (EC 2.2.1.6). Genes: ilvN (HF682_08805, A0A847S8D0), HF682_08800 (A0A847SCQ6)
  2 pyruvate + H(+) = (2S)-2-acetolactate + CO2 [RHEA:25249]
Step 2 of 4: ketol-acid reductoisomerase (NADP(+)) (EC 1.1.1.86); ketol-acid reductoisomerase [NAD(P)(+)] (EC 1.1.1.383). Genes: ilvC (HF682_08810, A0A847SDK5)
  (2R)-2,3-dihydroxy-3-methylbutanoate + NADP(+) = (2S)-2-acetolactate + NADPH + H(+) [RHEA:22068]
  (2R,3R)-2,3-dihydroxy-3-methylpentanoate + NADP(+) = (S)-2-ethyl-2-hydroxy-3-oxobutanoate + NADPH + H(+) [RHEA:13493]
Step 3 of 4: dihydroxy-acid dehydratase (EC 4.2.1.9). Genes: ilvD (HF682_14315, A0A847SBS1)
  (2R,3R)-2,3-dihydroxy-3-methylpentanoate = (S)-3-methyl-2-oxopentanoate + H2O [RHEA:27694]
  (2R)-2,3-dihydroxy-3-methylbutanoate = 3-methyl-2-oxobutanoate + H2O [RHEA:24809]
Step 4 of 4: branched-chain-amino-acid transaminase (EC 2.6.1.42). Genes: ilvE (HF682_09135, A0A847RVW2)
  L-isoleucine + 2-oxoglutarate = (S)-3-methyl-2-oxopentanoate + L-glutamate [RHEA:24801]
  L-leucine + 2-oxoglutarate = 4-methyl-2-oxopentanoate + L-glutamate [RHEA:18321]
  L-valine + 2-oxoglutarate = 3-methyl-2-oxobutanoate + L-glutamate [RHEA:24813]
